Organism: Duganella dendranthematis AF9R3, genome GCF_012849375.1 (Betaproteobacteria); 18 of 24 orthologous groups of one pathway present.

- CysG, Uroporphyrinogen-III C-methyltransferase (COG0007; EC 2.1.1.107): HH213_RS10005 (WP_110845830.1, 239 aa), HH213_RS19770 (WP_169113373.1, 251 aa)
- CobF, Precorrin-2 methylase (COG2243; EC 2.1.1.130): HH213_RS09955 (WP_169112151.1, 270 aa)
- CobJ, Precorrin-3B methylase (COG1010; EC 2.1.1.131): HH213_RS09940 (WP_110845816.1, 325 aa)
- CobM, Precorrin-4 methylase (COG2875; EC 2.1.1.133;EC 2.1.1.271): HH213_RS09980 (WP_161051485.1, 261 aa)
- CobL, Precorrin-6B methylase 1 (COG2241; EC 2.1.1.132): HH213_RS09960 (WP_169112152.1, 434 aa)
- CobL, Precorrin-6B methylase 2 (COG2242; EC 2.1.1.132): HH213_RS09960 (WP_169112152.1, 434 aa)
- CobH, Precorrin-8X methylmutase CbiC/CobH (COG2082; EC 5.4.99.61): HH213_RS09970 (WP_169112154.1, 225 aa)
- CobB, Cobyrinic acid a,c-diamide synthase (COG1797; EC 6.3.5.9;EC6.3.5.11): HH213_RS14810 (WP_169112720.1, 429 aa)
- BtuR, ATP:corrinoid adenosyltransferase (COG2109; EC 2.5.1.17): HH213_RS14815 (WP_110850145.1, 201 aa)
- PduO, Cob(II)alamin adenosyltransferase (COG2096; EC 2.5.1.17): HH213_RS15905 (WP_110847349.1, 184 aa)
- CobQ, Cobyric acid synthase (COG1492; EC 6.3.5.10): HH213_RS14785 (WP_169112716.1, 482 aa)
- CbiB, Cobalamin biosynthesis protein CobD/CbiB (COG1270; EC 6.3.1.10): HH213_RS14800 (WP_169112718.1, 319 aa), HH213_RS18655 (WP_110846924.1, 321 aa)
- CobU, Adenosyl cobinamide kinase/adenosyl cobinamide phosphate guanylyltransferase (COG2087; EC 2.7.7.62;EC 2.7.1.156): HH213_RS14805 (WP_169112719.1, 182 aa)
- CobS, Cobalamin synthase CobS (adenosylcobinamide-GDP ribazoletransferase) (COG0368; EC 2.7.8.26): HH213_RS14840 (WP_169112724.1, 260 aa)
- SirB, Sirohydrochlorin ferrochelatase (COG2138; EC 4.99.1.3): HH213_RS09975 (WP_169112155.1, 342 aa), HH213_RS19715 (WP_110846732.1, 123 aa)
- CbiG, Cobalt-precorrin 5A hydrolase (COG2073; EC 3.7.1.12): HH213_RS09945 (WP_169112150.1, 135 aa), HH213_RS09950 (WP_174864403.1, 250 aa)
- CbiD, Cobalt-precorrin-5B methyltransferase (COG1903; EC 2.1.1.195): HH213_RS09965 (WP_169112153.1, 396 aa)
- CobT, NaMN:DMB phosphoribosyltransferase (COG2038; EC 2.4.2.21): HH213_RS14845 (WP_169112725.1, 341 aa)
Not found in this genome: CobK (COG2099), CobN (COG1429), CobT2 (COG4547), CobY (COG2266), CbiK (COG4822), CbiZ (COG1865)

Pathway or system: Cobalamine/B12 biosynthesis.
